EMBL GEMs Legionella spiritensis Mt St Helens 9: Cell Envelope Biosynthesis
Organism: Legionella spiritensis Mt St Helens 9
91 reactions and 34 genes.
The model file names no subsystems; reactions are grouped by the subsystem or pathway that their identifiers have in BiGG, VMH, KEGG or MetaCyc, so a group may be only a fragment of its pathway.

- Acetoacetyl-ACP + H+ + NADPH <=> (3R)-3-Hydroxyacyl-[acyl-carrier protein] + NADP+ in the cytosol. 3-oxoacyl-[acyl-carrier-protein] reductase (n-C4:0) (EC 1.1.1.100), encoded by WP_058482879.1 or WP_058483459.1 or WP_058483493.1 or WP_058483879.1 or WP_058484538.1.
- (3R)-3-Hydroxyacyl-[acyl-carrier protein] => But-2-enoyl-[acyl-carrier protein] + H2O in the cytosol. 3-hydroxyacyl-[acyl-carrier-protein] dehydratase (n-C4:0) (EC 4.2.1.58), encoded by WP_058482242.1 or WP_058483699.1.
- But-2-enoyl-[acyl-carrier protein] + H+ + NADH => Butyryl-ACP (n-C4:0ACP) + NAD+ in the cytosol. Enoyl-[acyl-carrier-protein] reductase (NADH) (n-C4:0) (EC 2.3.1.-), encoded by WP_058483189.1 or WP_058483246.1 or WP_058484363.1.
- Butyryl-ACP (n-C4:0ACP) + H+ + Malonyl-[acyl-carrier protein] => 3-Oxohexanoyl-[acyl-carrier protein] + Acyl carrier protein + CO2 in the cytosol. 3-oxoacyl-[acyl-carrier-protein] synthase (n-C6:0) (EC 2.3.1.86), encoded by WP_058483461.1 or WP_058483698.1 or WP_058483876.1.
- 3-Oxohexanoyl-[acyl-carrier protein] + H+ + NADPH <=> (R)-3-Hydroxyhexanoyl-[acyl-carrier protein] + NADP+ in the cytosol. 3-oxoacyl-[acyl-carrier-protein] reductase (n-C6:0) (EC 2.3.1.86), encoded by WP_058482879.1 or WP_058483459.1 or WP_058483493.1 or WP_058483879.1 or WP_058484538.1.
- (R)-3-Hydroxyhexanoyl-[acyl-carrier protein] => H2O + Trans-Hex-2-enoyl-[acyl-carrier protein] in the cytosol. 3-hydroxyacyl-[acyl-carrier-protein] dehydratase (n-C6:0) (EC 4.2.1.59), encoded by WP_058482242.1 or WP_058483699.1.
- H+ + NADH + Trans-Hex-2-enoyl-[acyl-carrier protein] => Hexanoyl-ACP (n-C6:0ACP) + NAD+ in the cytosol. Enoyl-[acyl-carrier-protein] reductase (NADH) (n-C6:0) (EC 2.3.1.-), encoded by WP_058483189.1 or WP_058483246.1 or WP_058484363.1.
- H+ + Hexanoyl-ACP (n-C6:0ACP) + Malonyl-[acyl-carrier protein] => 3-Oxooctanoyl-[acyl-carrier protein] + Acyl carrier protein + CO2 in the cytosol. 3-oxoacyl-[acyl-carrier-protein] synthase (n-C8:0) (EC 2.3.1.86), encoded by WP_058483461.1 or WP_058483698.1 or WP_058483876.1.
- 3-Oxooctanoyl-[acyl-carrier protein] + H+ + NADPH <=> (R)-3-Hydroxyoctanoyl-[acyl-carrier protein] + NADP+ in the cytosol. 3-oxoacyl-[acyl-carrier-protein] reductase (n-C8:0) (EC 2.3.1.86), encoded by WP_058482879.1 or WP_058483459.1 or WP_058483493.1 or WP_058483879.1 or WP_058484538.1.
- (R)-3-Hydroxyoctanoyl-[acyl-carrier protein] => H2O + Trans-Oct-2-enoyl-[acyl-carrier protein] in the cytosol. 3-hydroxyacyl-[acyl-carrier-protein] dehydratase (n-C8:0) (EC 4.2.1.59), encoded by WP_058482242.1 or WP_058483699.1.
- H+ + NADH + Trans-Oct-2-enoyl-[acyl-carrier protein] => NAD+ + Octanoyl-ACP (n-C8:0ACP) in the cytosol. Enoyl-[acyl-carrier-protein] reductase (NADH) (n-C8:0) (EC 2.3.1.-), encoded by WP_058483189.1 or WP_058483246.1 or WP_058484363.1.
- H+ + Malonyl-[acyl-carrier protein] + Octanoyl-ACP (n-C8:0ACP) => 3-Oxodecanoyl-[acyl-carrier protein] + Acyl carrier protein + CO2 in the cytosol. 3-oxoacyl-[acyl-carrier-protein] synthase (n-C10:0) (EC 2.3.1.86), encoded by WP_058483461.1 or WP_058483698.1 or WP_058483876.1.
- 3-Oxodecanoyl-[acyl-carrier protein] + H+ + NADPH <=> (R)-3-Hydroxydecanoyl-[acyl-carrier protein] + NADP+ in the cytosol. 3-oxoacyl-[acyl-carrier-protein] reductase (n-C10:0) (EC 2.3.1.86), encoded by WP_058482879.1 or WP_058483459.1 or WP_058483493.1 or WP_058483879.1 or WP_058484538.1.
- (R)-3-Hydroxydecanoyl-[acyl-carrier protein] => H2O + Trans-Dec-2-enoyl-[acyl-carrier protein] in the cytosol. 3-hydroxyacyl-[acyl-carrier-protein] dehydratase (n-C10:0) (EC 4.2.1.59), encoded by WP_058482242.1 or WP_058483699.1.
- H+ + NADH + Trans-Dec-2-enoyl-[acyl-carrier protein] => Decanoyl-ACP (n-C10:0ACP) + NAD+ in the cytosol. Enoyl-[acyl-carrier-protein] reductase (NADH) (n-C10:0) (EC 2.3.1.-), encoded by WP_058483189.1 or WP_058483246.1 or WP_058484363.1.
- Decanoyl-ACP (n-C10:0ACP) + H+ + Malonyl-[acyl-carrier protein] => 3-Oxododecanoyl-[acyl-carrier protein] + Acyl carrier protein + CO2 in the cytosol. 3-oxoacyl-[acyl-carrier-protein] synthase (n-C12:0) (EC 2.3.1.86), encoded by WP_058483461.1 or WP_058483698.1 or WP_058483876.1.
- 3-Oxododecanoyl-[acyl-carrier protein] + H+ + NADPH <=> (R)-3-Hydroxydodecanoyl-[acyl-carrier protein] + NADP+ in the cytosol. 3-oxoacyl-[acyl-carrier-protein] reductase (n-C12:0) (EC 2.3.1.86), encoded by WP_058482879.1 or WP_058483459.1 or WP_058483493.1 or WP_058483879.1 or WP_058484538.1.
- (R)-3-Hydroxydodecanoyl-[acyl-carrier protein] => H2O + Trans-Dodec-2-enoyl-[acyl-carrier protein] in the cytosol. 3-hydroxyacyl-[acyl-carrier-protein] dehydratase (n-C12:0) (EC 4.2.1.59), encoded by WP_058482242.1 or WP_058483699.1.
- H+ + NADH + Trans-Dodec-2-enoyl-[acyl-carrier protein] => Dodecanoyl-ACP (n-C12:0ACP) + NAD+ in the cytosol. Enoyl-[acyl-carrier-protein] reductase (NADH) (n-C12:0) (EC 2.3.1.-), encoded by WP_058483189.1 or WP_058483246.1 or WP_058484363.1.
- Dodecanoyl-ACP (n-C12:0ACP) + H+ + Malonyl-[acyl-carrier protein] => 3-Oxotetradecanoyl-[acyl-carrier protein] + Acyl carrier protein + CO2 in the cytosol. 3-oxoacyl-[acyl-carrier-protein] synthase (n-C14:0) (EC 2.3.1.86), encoded by WP_058483461.1 or WP_058483698.1 or WP_058483876.1.
- 3-Oxotetradecanoyl-[acyl-carrier protein] + H+ + NADPH <=> (R)-3-Hydroxytetradecanoyl-[acyl-carrier protein] + NADP+ in the cytosol. 3-oxoacyl-[acyl-carrier-protein] reductase (n-C14:0) (EC 2.3.1.86), encoded by WP_058482879.1 or WP_058483459.1 or WP_058483493.1 or WP_058483879.1 or WP_058484538.1.
- (R)-3-Hydroxytetradecanoyl-[acyl-carrier protein] => H2O + Trans-Tetradec-2-enoyl-[acyl-carrier protein] in the cytosol. 3-hydroxyacyl-[acyl-carrier-protein] dehydratase (n-C14:0) (EC 4.2.1.59), encoded by WP_058482242.1 or WP_058483699.1.
- H+ + NADH + Trans-Tetradec-2-enoyl-[acyl-carrier protein] => Myristoyl-ACP (n-C14:0ACP) + NAD+ in the cytosol. Enoyl-[acyl-carrier-protein] reductase (NADH) (n-C14:0) (EC 2.3.1.-), encoded by WP_058483189.1 or WP_058483246.1 or WP_058484363.1.
- H+ + Malonyl-[acyl-carrier protein] + Myristoyl-ACP (n-C14:0ACP) => 3-Oxohexadecanoyl-[acyl-carrier protein] + Acyl carrier protein + CO2 in the cytosol. 3-oxoacyl-[acyl-carrier-protein] synthase (n-C16:0) (EC 2.3.1.86), encoded by WP_058483461.1 or WP_058483698.1 or WP_058483876.1.
- 3-Oxohexadecanoyl-[acyl-carrier protein] + H+ + NADPH <=> R-3-hydroxypalmitoyl-[acyl-carrier protein] + NADP+ in the cytosol. 3-oxoacyl-[acyl-carrier-protein] reductase (n-C16:0) (EC 2.3.1.86), encoded by WP_058482879.1 or WP_058483459.1 or WP_058483493.1 or WP_058483879.1 or WP_058484538.1.
- R-3-hydroxypalmitoyl-[acyl-carrier protein] => H2O + Trans-Hexadec-2-enoyl-[acyl-carrier protein] in the cytosol. 3-hydroxyacyl-[acyl-carrier-protein] dehydratase (n-C16:0) (EC 4.2.1.59), encoded by WP_058482242.1 or WP_058483699.1.
- H+ + NADH + Trans-Hexadec-2-enoyl-[acyl-carrier protein] => NAD+ + Palmitoyl-ACP (n-C16:0ACP) in the cytosol. Enoyl-[acyl-carrier-protein] reductase (NADH) (n-C16:0) (EC 1.3.1.9), encoded by WP_058483189.1 or WP_058483246.1 or WP_058484363.1.
- H+ + Malonyl-[acyl-carrier protein] + Palmitoyl-ACP (n-C16:0ACP) => 3-Oxooctadecanoyl-[acyl-carrier protein] + Acyl carrier protein + CO2 in the cytosol. 3-oxoacyl-[acyl-carrier-protein] synthase (n-C18:0) (EC 2.3.1.41), encoded by WP_058483461.1 or WP_058483698.1 or WP_058483876.1.
- 3-Oxooctadecanoyl-[acyl-carrier protein] + H+ + NADPH <=> (R)-3-Hydroxyoctadecanoyl-[acyl-carrier protein] + NADP+ in the cytosol. 3-oxoacyl-[acyl-carrier-protein] reductase (n-C18:0) (EC 1.1.1.100), encoded by WP_058482879.1 or WP_058483459.1 or WP_058483493.1 or WP_058483879.1 or WP_058484538.1.
- (R)-3-Hydroxyoctadecanoyl-[acyl-carrier protein] => H2O + Trans-octadec-2-enoyl-[acyl-carrier protein] in the cytosol. 3-hydroxyacyl-[acyl-carrier-protein] dehydratase (n-C18:0) (EC 4.2.1.61), encoded by WP_058482242.1 or WP_058483699.1.
- H+ + NADH + Trans-octadec-2-enoyl-[acyl-carrier protein] => NAD+ + Octadecanoyl-ACP (n-C18:0ACP) in the cytosol. Enoyl-[acyl-carrier-protein] reductase (NADH) (n-C18:0) (EC 1.3.1.9), encoded by WP_058483189.1 or WP_058483246.1 or WP_058484363.1.
- H+ + NADPH + Trans-octadec-2-enoyl-[acyl-carrier protein] => NADP+ + Octadecanoyl-ACP (n-C18:0ACP) in the cytosol. Enoyl-[acyl-carrier-protein] reductase (NADPH) (n-C18:0) (EC 1.3.1.10), encoded by WP_058483189.1 or WP_058483246.1.
- Acyl carrier protein + ATP + Octadecanoate (n-C18:0) => AMP + Octadecanoyl-ACP (n-C18:0ACP) + Diphosphate in the cytosol. Acyl-[acyl-carrier-protein] synthetase  (n-C18:0) (EC 6.2.1.20), no gene assigned.
- H+ + NADPH + Trans-Hexadec-2-enoyl-[acyl-carrier protein] => NADP+ + Palmitoyl-ACP (n-C16:0ACP) in the cytosol. Enoyl-[acyl-carrier-protein] reductase (NADPH) (n-C16:0) (EC 1.3.1.10), encoded by WP_058483189.1 or WP_058483246.1.
- H+ + NADPH + Trans-Tetradec-2-enoyl-[acyl-carrier protein] => Myristoyl-ACP (n-C14:0ACP) + NADP+ in the cytosol. Enoyl-[acyl-carrier-protein] reductase (NADPH) (n-C14:0) (EC 2.3.1.86), encoded by WP_058483189.1 or WP_058483246.1.
- H+ + NADPH + Trans-Dodec-2-enoyl-[acyl-carrier protein] => Dodecanoyl-ACP (n-C12:0ACP) + NADP+ in the cytosol. Enoyl-[acyl-carrier-protein] reductase (NADPH) (n-C12:0) (EC 2.3.1.86), encoded by WP_058483189.1 or WP_058483246.1.
- H+ + NADPH + Trans-Dec-2-enoyl-[acyl-carrier protein] => Decanoyl-ACP (n-C10:0ACP) + NADP+ in the cytosol. Enoyl-[acyl-carrier-protein] reductase (NADPH) (n-C10:0) (EC 2.3.1.86), encoded by WP_058483189.1 or WP_058483246.1.
- Trans-Dec-2-enoyl-[acyl-carrier protein] <=> Cis-dec-3-enoyl-[acyl-carrier protein] (n-C10:1) in the cytosol. Trans-2-decenoyl-ACP isomerase, encoded by WP_058482242.1.
- Cis-dec-3-enoyl-[acyl-carrier protein] (n-C10:1) + H+ + Malonyl-[acyl-carrier protein] => 3-oxo-cis-dodec-5-enoyl-[acyl-carrier protein] + Acyl carrier protein + CO2 in the cytosol. 3-oxoacyl-[acyl-carrier-protein] synthase (n-C12:1) (EC 2.3.1.41), encoded by WP_058483698.1 or WP_058483876.1.
- 3-oxo-cis-dodec-5-enoyl-[acyl-carrier protein] + H+ + NADPH => (R)-3-hydroxy-cis-dodec-5-enoyl-[acyl-carrier protein] + NADP+ in the cytosol. 3-oxoacyl-[acyl-carrier-protein] reductase (n-C12:1) (EC 1.1.1.100), encoded by WP_058482879.1 or WP_058483459.1 or WP_058483493.1 or WP_058483879.1 or WP_058484538.1.
- (R)-3-hydroxy-cis-dodec-5-enoyl-[acyl-carrier protein] => H2O + Trans-3-cis-5-dodecenoyl-[acyl-carrier protein] in the cytosol. 3-hydroxyacyl-[acyl-carrier-protein] dehydratase (n-C12:1) (EC 4.2.1.61), encoded by WP_058482242.1 or WP_058483699.1.
- H+ + NADH + Trans-3-cis-5-dodecenoyl-[acyl-carrier protein] => Cis-dodec-5-enoyl-[acyl-carrier protein] (n-C12:1) + NAD+ in the cytosol. Enoyl-[acyl-carrier-protein] reductase (NADH) (n-C12:1) (EC 1.3.1.9), encoded by WP_058483189.1 or WP_058483246.1 or WP_058484363.1.
- Cis-dodec-5-enoyl-[acyl-carrier protein] (n-C12:1) + H+ + Malonyl-[acyl-carrier protein] => 3-oxo-cis-myristol-7-eoyl-[acyl-carrier protein] + Acyl carrier protein + CO2 in the cytosol. 3-oxoacyl-[acyl-carrier-protein] synthase (n-C14:1) (EC 2.3.1.41), encoded by WP_058483698.1 or WP_058483876.1.
- 3-oxo-cis-myristol-7-eoyl-[acyl-carrier protein] + H+ + NADPH => (R)-3-hydroxy-cis-myristol-7-eoyl-[acyl-carrier protein] + NADP+ in the cytosol. 3-oxoacyl-[acyl-carrier-protein] reductase (n-C14:1) (EC 1.1.1.100), encoded by WP_058482879.1 or WP_058483459.1 or WP_058483493.1 or WP_058483879.1 or WP_058484538.1.
- (R)-3-hydroxy-cis-myristol-7-eoyl-[acyl-carrier protein] => H2O + Trans-3-cis-7-myristoleoyl-[acyl-carrier protein] in the cytosol. 3-hydroxyacyl-[acyl-carrier-protein] dehydratase (n-C14:1) (EC 4.2.1.61), encoded by WP_058482242.1 or WP_058483699.1.
- H+ + NADH + Trans-3-cis-7-myristoleoyl-[acyl-carrier protein] => NAD+ + Cis-tetradec-7-enoyl-[acyl-carrier protein] (n-C14:1) in the cytosol. Enoyl-[acyl-carrier-protein] reductase (NADH) (n-C14:1) (EC 1.3.1.9), encoded by WP_058483189.1 or WP_058483246.1 or WP_058484363.1.
- H+ + Malonyl-[acyl-carrier protein] + Cis-tetradec-7-enoyl-[acyl-carrier protein] (n-C14:1) => 3-oxo-cis-palm-9-eoyl-[acyl-carrier protein] + Acyl carrier protein + CO2 in the cytosol. 3-oxoacyl-[acyl-carrier-protein] synthase (n-C16:1) (EC 2.3.1.41), encoded by WP_058483698.1 or WP_058483876.1.
- 3-oxo-cis-palm-9-eoyl-[acyl-carrier protein] + H+ + NADPH => (R)-3-hydroxy-cis-palm-9-eoyl-[acyl-carrier protein] + NADP+ in the cytosol. 3-oxoacyl-[acyl-carrier-protein] reductase (n-C16:1) (EC 1.1.1.100), encoded by WP_058482879.1 or WP_058483459.1 or WP_058483493.1 or WP_058483879.1 or WP_058484538.1.
- (R)-3-hydroxy-cis-palm-9-eoyl-[acyl-carrier protein] => H2O + Trans-3-cis-9-palmitoleoyl-[acyl-carrier protein] in the cytosol. 3-hydroxyacyl-[acyl-carrier-protein] dehydratase (n-C16:1) (EC 4.2.1.61), encoded by WP_058482242.1 or WP_058483699.1.
- H+ + NADH + Trans-3-cis-9-palmitoleoyl-[acyl-carrier protein] => Cis-hexadec-9-enoyl-[acyl-carrier protein] (n-C16:1) + NAD+ in the cytosol. Enoyl-[acyl-carrier-protein] reductase (NADH) (n-C16:1) (EC 1.3.1.9), encoded by WP_058483189.1 or WP_058483246.1 or WP_058484363.1.
- H+ + Cis-hexadec-9-enoyl-[acyl-carrier protein] (n-C16:1) + Malonyl-[acyl-carrier protein] => 3-oxo-cis-vacc-11-enoyl-[acyl-carrier protein] + Acyl carrier protein + CO2 in the cytosol. 3-oxoacyl-[acyl-carrier-protein] synthase (n-C18:1) (EC 2.3.1.179), encoded by WP_058483461.1 or WP_058483698.1 or WP_058483876.1.
- 3-oxo-cis-vacc-11-enoyl-[acyl-carrier protein] + H+ + NADPH => (R)-3-hydroxy-cis-vacc-11-enoyl-[acyl-carrier protein] + NADP+ in the cytosol. 3-oxoacyl-[acyl-carrier-protein] reductase (n-C18:1) (EC 1.1.1.100), encoded by WP_058482879.1 or WP_058483459.1 or WP_058483493.1 or WP_058483879.1 or WP_058484538.1.
- (R)-3-hydroxy-cis-vacc-11-enoyl-[acyl-carrier protein] => H2O + Trans-3-cis-11-vacceoyl-[acyl-carrier protein] in the cytosol. 3-hydroxyacyl-[acyl-carrier-protein] dehydratase (n-C18:1) (EC 4.2.1.61), encoded by WP_058482242.1 or WP_058483699.1.
- H+ + NADH + Trans-3-cis-11-vacceoyl-[acyl-carrier protein] => NAD+ + Cis-octadec-11-enoyl-[acyl-carrier protein] (n-C18:1) in the cytosol. Enoyl-[acyl-carrier-protein] reductase (NADH) (n-C18:1) (EC 1.3.1.9), encoded by WP_058483189.1 or WP_058483246.1 or WP_058484363.1.
- H+ + NADPH + Trans-3-cis-11-vacceoyl-[acyl-carrier protein] => NADP+ + Cis-octadec-11-enoyl-[acyl-carrier protein] (n-C18:1) in the cytosol. Enoyl-[acyl-carrier-protein] reductase (NADPH) (n-C18:1) (EC 1.3.1.10), encoded by WP_058483189.1 or WP_058483246.1.
- H+ + NADPH + Trans-3-cis-9-palmitoleoyl-[acyl-carrier protein] => Cis-hexadec-9-enoyl-[acyl-carrier protein] (n-C16:1) + NADP+ in the cytosol. Enoyl-[acyl-carrier-protein] reductase (NADPH) (n-C16:1) (EC 1.3.1.10), encoded by WP_058483189.1 or WP_058483246.1.
- H+ + NADPH + Trans-3-cis-7-myristoleoyl-[acyl-carrier protein] => NADP+ + Cis-tetradec-7-enoyl-[acyl-carrier protein] (n-C14:1) in the cytosol. Enoyl-[acyl-carrier-protein] reductase (NADPH) (n-C14:1) (EC 1.3.1.10), encoded by WP_058483189.1 or WP_058483246.1.
- H+ + NADPH + Trans-3-cis-5-dodecenoyl-[acyl-carrier protein] => Cis-dodec-5-enoyl-[acyl-carrier protein] (n-C12:1) + NADP+ in the cytosol. Enoyl-[acyl-carrier-protein] reductase (NADPH) (n-C12:1) (EC 1.3.1.10), encoded by WP_058483189.1 or WP_058483246.1.
- H+ + NADPH + Trans-Oct-2-enoyl-[acyl-carrier protein] => NADP+ + Octanoyl-ACP (n-C8:0ACP) in the cytosol. Enoyl-[acyl-carrier-protein] reductase (NADPH) (n-C8:0) (EC 2.3.1.86), encoded by WP_058483189.1 or WP_058483246.1.
- H+ + NADPH + Trans-Hex-2-enoyl-[acyl-carrier protein] => Hexanoyl-ACP (n-C6:0ACP) + NADP+ in the cytosol. Enoyl-[acyl-carrier-protein] reductase (NADPH) (n-C6:0) (EC 2.3.1.86), encoded by WP_058483189.1 or WP_058483246.1.
- But-2-enoyl-[acyl-carrier protein] + H+ + NADPH => Butyryl-ACP (n-C4:0ACP) + NADP+ in the cytosol. Enoyl-[acyl-carrier-protein] reductase (NADPH) (n-C4:0) (EC 2.3.1.86), encoded by WP_058483189.1 or WP_058483246.1.
- 2 D-Alanine + ATP <=> ADP + D-Alanyl-D-alanine + H+ + Phosphate in the cytosol. D-alanine-D-alanine ligase (reversible) (EC 6.3.2.4), encoded by WP_058482751.1.
- D-Alanyl-D-alanine + ATP + UDP-N-acetylmuramoyl-L-alanyl-D-gamma-glutamyl-meso-2,6-diaminopimelate => ADP + H+ + Phosphate + UDP-N-acetylmuramoyl-L-alanyl-D-glutamyl-meso-2,6-diaminopimeloyl-D-alanyl-D-alanine in the cytosol. UDP-N-acetylmuramoyl-L-alanyl-D-glutamyl-meso-2,6-diaminopimeloyl-D-alanyl-D-alanine synthetase (EC 6.3.2.10), encoded by WP_058482757.1.
- Undecaprenyl phosphate + UDP-N-acetylmuramoyl-L-alanyl-D-glutamyl-meso-2,6-diaminopimeloyl-D-alanyl-D-alanine => Undecaprenyl-diphospho-N-acetylmuramoyl-L-alanyl-D-glutamyl-meso-2,6-diaminopimeloyl-D-alanyl-D-alanine + UMP in the cytosol. Phospho-N-acetylmuramoyl-pentapeptide-transferase (meso-2,6-diaminopimelate) (EC 2.7.8.13), encoded by WP_058482756.1.
- UDP-N-acetyl-D-glucosamine + Undecaprenyl-diphospho-N-acetylmuramoyl-L-alanyl-D-glutamyl-meso-2,6-diaminopimeloyl-D-alanyl-D-alanine => H+ + Undecaprenyl-diphospho-N-acetylmuramoyl-(N-acetylglucosamine)-L-ala-D-glu-meso-2,6-diaminopimeloyl-D-ala-D-ala + UDP in the cytosol. UDP-N-acetylglucosamine-N-acetylmuramyl-(pentapeptide)pyrophosphoryl-undecaprenol N-acetylglucosamine transferase (EC 2.4.1.227), encoded by WP_058484174.1.
- Ethanolamine => Acetaldehyde + Ammonium in the cytosol. Ethanolamine ammonia-lyase (EC 4.3.1.7), no gene assigned.
- ATP [cytosol] + CoA [cytosol] + Decanoate (n-C10:0) [periplasm] + H+ [periplasm] => AMP [cytosol] + Decanoyl-CoA (n-C10:0CoA) [cytosol] + H+ [cytosol] + Diphosphate [cytosol]. Fatty-acid-CoA ligase (decanoate transport via vectoral Co-A coupling), encoded by WP_058483878.1 or WP_058484143.1.
- ATP [cytosol] + CoA [cytosol] + Dodecanoate (n-C12:0) [periplasm] + H+ [periplasm] => AMP [cytosol] + Dodecanoyl-CoA (n-C12:0CoA) [cytosol] + H+ [cytosol] + Diphosphate [cytosol]. Fatty-acid-CoA ligase (dodecanoate transport via vectoral Co-A coupling), encoded by WP_058483878.1 or WP_058484143.1.
- ATP [cytosol] + CoA [cytosol] + H+ [periplasm] + Tetradecanoate (n-C14:0) [periplasm] => AMP [cytosol] + H+ [cytosol] + Diphosphate [cytosol] + Tetradecanoyl-CoA (n-C14:0CoA) [cytosol]. Fatty-acid-CoA ligase (tetradecanoate transport via vectoral Co-A coupling), encoded by WP_058483878.1 or WP_058484143.1.
- ATP [cytosol] + CoA [cytosol] + H+ [periplasm] + Tetradecenoate (n-C14:1) [periplasm] => AMP [cytosol] + H+ [cytosol] + Diphosphate [cytosol] + Tetradecenoyl-CoA (n-C14:1CoA) [cytosol]. Fatty-acid-CoA ligase (tetradecenoate transport via vectoral Co-A coupling), encoded by WP_058483878.1 or WP_058484143.1.
- ATP [cytosol] + CoA [cytosol] + H+ [periplasm] + Hexadecanoate (n-C16:0) [periplasm] => AMP [cytosol] + H+ [cytosol] + Palmitoyl-CoA (n-C16:0CoA) [cytosol] + Diphosphate [cytosol]. Fatty-acid-CoA ligase (hexadecanoate transport via vectoral Co-A coupling), encoded by WP_058483878.1 or WP_058484143.1.
- ATP [cytosol] + CoA [cytosol] + H+ [periplasm] + Hexadecenoate (n-C16:1) [periplasm] => AMP [cytosol] + H+ [cytosol] + Hexadecenoyl-CoA (n-C16:1CoA) [cytosol] + Diphosphate [cytosol]. Fatty-acid-CoA ligase (hexadecenoate transport via vectoral Co-A coupling), encoded by WP_058483878.1 or WP_058484143.1.
- ATP [cytosol] + CoA [cytosol] + H+ [periplasm] + Octadecanoate (n-C18:0) [periplasm] => AMP [cytosol] + H+ [cytosol] + Diphosphate [cytosol] + Stearoyl-CoA (n-C18:0CoA) [cytosol]. Fatty-acid-CoA ligase (octadecanoate transport via vectoral Co-A coupling), encoded by WP_058483878.1 or WP_058484143.1.
- ATP [cytosol] + CoA [cytosol] + H+ [periplasm] + Octadecenoate (n-C18:1) [periplasm] => AMP [cytosol] + H+ [cytosol] + Octadecenoyl-CoA (n-C18:1CoA) [cytosol] + Diphosphate [cytosol]. Fatty-acid-CoA ligase (octadecenoate transport via vectoral Co-A coupling), encoded by WP_058483878.1 or WP_058484143.1.
- ATP [cytosol] + CoA [cytosol] + H+ [periplasm] + Hexanoate (n-C6:0) [periplasm] => AMP [cytosol] + H+ [cytosol] + Hexanoyl-CoA (n-C6:0CoA) [cytosol] + Diphosphate [cytosol]. Fatty-acid-CoA ligase (hexanoate transport via vectoral Co-A coupling), encoded by WP_058483878.1 or WP_058484143.1.
- ATP [cytosol] + CoA [cytosol] + H+ [periplasm] + Octanoate (n-C8:0) [periplasm] => AMP [cytosol] + H+ [cytosol] + Octanoyl-CoA (n-C8:0CoA) [cytosol] + Diphosphate [cytosol]. Fatty-acid-CoA ligase (octanoate transport via vectoral Co-A coupling), encoded by WP_058483878.1 or WP_058484143.1.
- Acetyl-CoA + D-Glucosamine 1-phosphate => N-Acetyl-D-glucosamine 1-phosphate + CoA + H+ in the cytosol. Glucosamine-1-phosphate N-acetyltransferase (EC 2.3.1.157), encoded by WP_058483779.1 or WP_058484028.1.
- N-Acetyl-D-glucosamine 1-phosphate + H+ + UTP => Diphosphate + UDP-N-acetyl-D-glucosamine in the cytosol. UDP-N-acetylglucosamine diphosphorylase (EC 2.7.7.23), encoded by WP_058483779.1 or WP_058484028.1.
- Phosphoenolpyruvate + UDP-N-acetyl-D-glucosamine => Phosphate + UDP-N-acetyl-3-O-(1-carboxyvinyl)-D-glucosamine in the cytosol. UDP-N-acetylglucosamine 1-carboxyvinyltransferase (EC 2.5.1.7), encoded by WP_058482196.1.
- H+ + NADPH + UDP-N-acetyl-3-O-(1-carboxyvinyl)-D-glucosamine => NADP+ + UDP-N-acetylmuramate in the cytosol. UDP-N-acetylenolpyruvoylglucosamine reductase (EC 1.3.1.98), encoded by WP_058482752.1.
- L-Alanine + ATP + UDP-N-acetylmuramate => ADP + H+ + Phosphate + UDP-N-acetylmuramoyl-L-alanine in the cytosol. UDP-N-acetylmuramoyl-L-alanine synthetase (EC 6.3.2.8), encoded by WP_058482753.1.
- ATP + D-Glutamate + UDP-N-acetylmuramoyl-L-alanine => ADP + H+ + Phosphate + UDP-N-acetylmuramoyl-L-alanyl-D-glutamate in the cytosol. UDP-N-acetylmuramoyl-L-alanyl-D-glutamate synthetase (EC 6.3.2.9), encoded by WP_058482755.1.
- Meso-2,6-Diaminoheptanedioate + ATP + UDP-N-acetylmuramoyl-L-alanyl-D-glutamate => ADP + H+ + Phosphate + UDP-N-acetylmuramoyl-L-alanyl-D-gamma-glutamyl-meso-2,6-diaminopimelate in the cytosol. UDP-N-acetylmuramoyl-L-alanyl-D-glutamyl-meso-2,6-diaminopimelate synthetase (EC 6.3.2.13), encoded by WP_058482445.1.
- D-Glucose 1-phosphate + H+ + UTP => Diphosphate + UDPglucose in the cytosol. UTP-glucose-1-phosphate uridylyltransferase (irreversible) (EC 2.7.7.9), encoded by WP_058482991.1.
- H2O + 2 NAD+ + UDPglucose => 3 H+ + 2 NADH + UDP-D-glucuronate in the cytosol. UDPglucose 6-dehydrogenase (EC 1.1.1.22), encoded by WP_058483793.1 or WP_082642740.1.
- D-Fructose 6-phosphate + L-Glutamine => D-Glucosamine 6-phosphate + L-Glutamate in the cytosol. Glutamine-fructose-6-phosphate transaminase (EC 2.6.1.16), encoded by WP_058481956.1.
- D-Glucosamine 1-phosphate <=> D-Glucosamine 6-phosphate in the cytosol. Phosphoglucosamine mutase (EC 5.4.2.10), encoded by WP_058482841.1.
- H2O + 1D-myo-Inositol 1-phosphate => Myo-Inositol + Phosphate in the cytosol. Myo-inositol 1-phosphatase (EC 3.1.3.25), encoded by WP_058482436.1.
- H2O + Undecaprenyl diphosphate => H+ + Phosphate + Undecaprenyl phosphate in the cytosol. Undecaprenyl-diphosphatase, no gene assigned.
- GDP-D-mannose + H2O => GMP + 2 H+ + D-Mannose 1-phosphate in the cytosol. GDP-mannose phyrophosphatase (EC 3.6.1.21), no gene assigned.
- GDP + H+ + D-Mannose 1-phosphate => GDP-D-mannose + Phosphate in the cytosol. Mannose-1-phosphate guanylyltransferase (GDP) (EC 2.7.7.22), encoded by WP_058482716.1 or WP_058484703.1.